Organism: Carpinus fangiana
Source: MapMan bin assignment (PLAZA 5.0)

CDP-diacylglycerol synthase (3):
Cfa000113, Cfa011170, Cfa027324

Phosphatidylglycerophosphate synthase (1):
Cfa001569

Phosphatidylglycerophosphate phosphatase (2):
Cfa022913, Cfa023890

Phosphatidylglycerophosphate phosphatase (2):
Cfa012699, Cfa003155

MapMan bin: Lipid metabolism > glycerolipid biosynthesis > phosphatidylglycerol
Identifier: 5.2.7
Parent bin: Lipid metabolism > glycerolipid biosynthesis
Child terms with annotated genes: Lipid metabolism > glycerolipid biosynthesis > phosphatidylglycerol > CDP-diacylglycerol synthase (3); Lipid metabolism > glycerolipid biosynthesis > phosphatidylglycerol > phosphatidylglycerophosphate synthase (PGPS) (1); Lipid metabolism > glycerolipid biosynthesis > phosphatidylglycerol > phosphatidylglycerophosphate phosphatase (PGPP) (2); Lipid metabolism > glycerolipid biosynthesis > phosphatidylglycerol > phosphatidylglycerophosphate phosphatase (PTPMT) (2)
